FMN biosynthesis in Heyndrickxia oleronia

Class: Cofactor biosynthesis. Proteins placed by automatic annotation (unreviewed entries).

Sub-pathway: FMN from riboflavin (ATP route)
Step 1 of 1: riboflavin kinase (EC 2.7.1.26); FAD synthase (EC 2.7.7.2). Genes: BWZ43_00145 (A0A8E2IBQ4)
  riboflavin + ATP = FMN + ADP + H(+) [RHEA:14357]
  FMN + ATP + H(+) = FAD + diphosphate [RHEA:17237]
